Exchange and demand reactions in Pelobacter propionicus DSM 2379
Subsystem of EMBL GEMs Pelobacter propionicus DSM 2379, a genome-scale metabolic model of Pelobacter propionicus DSM 2379. It holds 109 reactions.

Boundary reactions, extracellular space, both ways: D-Glucose; H2O; Meso-2,6-Diaminoheptanedioate; H+; 2-Phosphoglycolate; L-Leucine; 4-Hydroxy-benzyl alcohol; L-Alanine; Chloride; Acetaldehyde; Acetate; Choline; Phosphate; Ammonium; L-Malate; D-Alanyl-D-alanine; D-Alanine; Glycine; Cys-Gly; Fe3+; L-Lysine; Ornithine; Arsenite; Arsenate; Potassium; Methanol; R R 2 3 Butanediol; Butyrate (n-C4:0); Benzoate; Calcium; Citrate; Magnesium; Mn2+; Co2+; Zinc; Succinate; Formate; Oxalate; CO2; P-Cresol; Cu2+; O2; L-Cystathionine; L-Glutamate; Diacetyl; Decanoate (n-C10:0); D-Serine; Phosphoethanolamine KDO(2)-lipid (A); Ethanol; H2; Fe2+; Enterochelin; Fe-enterobactin; D-Fructose; Fumarate; Sn-Glycero-3-phosphoethanolamine; Reduced glutathione; D-Gluconate; D-Glucuronate; Glycine betaine; Glycolate; Glycerol; 4-Amino-4-deoxy-L-arabinose modified core oligosaccharide lipid A (G. metallireducens, variant 1); 4-Amino-4-deoxy-L-arabinose modified core oligosaccharide lipid A (G. metallireducens, variant 2); Oxidized glutathione; Hydrogen peroxide; Guanine; Hydrogen sulfide; Protoheme; 4-Hydroxyphenylacetate; Hypoxanthine; Hexanoate (n-C6:0); Taurine; Isobutyrate; L-Isoleucine; KDO(2)-lipid IV(A); KDO(2)-lipid (A); L-Lactate; Maltoheptaose; Molybdate; Nitrite; Nitrate; Nitric oxide; Undecaprenyl diphosphate galactose-rhamnose-mannose-abequose-acetyl; Octanoate (n-C8:0); Phenylacetic acid; Phthiocerol dimycocerosate A (Mtb); (R)-Pantothenate; Propionate (n-C3:0); 1-Propanol; Putrescine; Pyruvate; Sulfate; Urate; L-Valine; Spermidine; Salmochelin-S4-Fe-III; Salmochelin-S4; Sulfite; Sulfur; Thymine; Toluene; Thiosulfate; Xanthosine.

Boundary reactions, cytosol, leaves the system: 4-Hydroxy-benzyl alcohol; 5'-deoxyribose; Bis-molybdopterin guanine dinucleotide; Lipoate (protein bound); Siroheme.